Organism: Ponticoccus alexandrii C31, genome GCF_016806125.1 (Alphaproteobacteria); 7 of 7 orthologous groups of one pathway present.

- SsuD, Pyrimidine monooxygenase RutA (COG2141; EC 1.14.99.46): GQA70_RS16015 (WP_023849550.1, 333 aa), GQA70_RS16605 (WP_023848038.1, 384 aa), GQA70_RS18630 (WP_251374143.1, 1501 aa), GQA70_RS21775 (WP_052260333.1, 352 aa)
  (1) uracil + FMNH2 + NADH + O2 = (Z)-3-ureidoacrylate + FMN + NAD(+) + H2O + H(+). (2) thymine + FMNH2 + NADH + O2 = (Z)-2-methylureidoacrylate + FMN + NAD(+) + H2O + H(+)
- PncA, Ureidoacrylate amidohydrolase (COG1335; EC 3.5.1.110): GQA70_RS00265 (WP_023850836.1, 197 aa)
  (1) (Z)-3-ureidoacrylate + H2O + H(+) = (Z)-3-aminoacrylate + NH4(+) + CO2. (2) (Z)-2-methylureidoacrylate + H2O + H(+) = (Z)-2-methylaminoacrylate + NH4(+) + CO2
- RidA, Enamine deaminase RidA (COG0251; EC 3.5.99.10): GQA70_RS03650 (WP_023849786.1, 154 aa), GQA70_RS09885 (WP_023850473.1, 131 aa), GQA70_RS14005 (WP_023851837.1, 118 aa), GQA70_RS15575 (WP_023850416.1, 135 aa), GQA70_RS16620 (WP_082056048.1, 114 aa), GQA70_RS23755 (WP_023852104.1, 128 aa)
  (1) 2-iminobutanoate + H2O = 2-oxobutanoate + NH4(+). (2) 2-iminopropanoate + H2O = pyruvate + NH4(+)
- NfnB, Malonic semialdehyde reductase (COG0778; EC 1.1.1.298): GQA70_RS01500 (WP_023848328.1, 192 aa), GQA70_RS05765 (WP_023849043.1, 231 aa), GQA70_RS16045 (WP_023849544.1, 230 aa)
  3-hydroxypropanoate + NADP(+) = 3-oxopropanoate + NADPH + H(+)
- YdfG, 3-hydroxy acid dehydrogenase (COG4221; 1.1.1.298;EC 1.1.1.381): GQA70_RS04745 (WP_023851246.1, 249 aa), GQA70_RS05480 (WP_023852234.1, 236 aa), GQA70_RS10710 (WP_023850647.1, 211 aa), GQA70_RS17220 (WP_023849080.1, 272 aa)
  3-hydroxypropanoate + NADP(+) = 3-oxopropanoate + NADPH + H(+); L-allo-threonine + NADP(+) = aminoacetone + CO2 + NADPH
- RutF, NADH-flavin reductase (COG1853; EC 1.5.1.42): GQA70_RS04345 (WP_023849753.1, 201 aa), GQA70_RS15640 (WP_023850426.1, 173 aa), GQA70_RS16610 (WP_023848037.1, 164 aa)
  FMNH2 + NAD(+) = FMN + NADH + 2 H(+)
- UraA, Xanthine/uracil permease (COG2233): GQA70_RS19115 (WP_039615598.1, 474 aa)

Pathway or system: Pyrimidine degradation.
